Pathway: Xylene degradation - Tetragenococcus halophilus NBRC 12172
KEGG pathway thl00622
Organism: Tetragenococcus halophilus NBRC 12172 (Prokaryotes > Bacteria > Bacilli > Tetragenococcus)
The steps and any description are KEGG's general ones. This genome's genes are matched to them by orthology.
Class: Metabolism > Xenobiotics biodegradation and metabolism

## Reactions
- 4-Methylcatechol => 2-Hydroxy-5-methyl-cis,cis-muconic semialdehyde. 4-Methylcatechol + Oxygen <=> 2-Hydroxy-5-methyl-cis,cis-muconic semialdehyde (R05295, EC 1.13.11.2). Catalysed by catechol 2,3-dioxygenase: TEH_01480.
- 2,3-Dihydroxytoluene => 2-Hydroxy-6-keto-2,4-heptadienoate. 2,3-Dihydroxytoluene + Oxygen <=> 2-Hydroxy-6-keto-2,4-heptadienoate (R04089, EC 1.13.11.2). Catalysed by catechol 2,3-dioxygenase: TEH_01480.
